Phenylalanine metabolism - Spironucleus salmonicida
KEGG pathway ssao00360
Organism: Spironucleus salmonicida (Eukaryotes > Protists > Metamonada > Diplomonads)
Projected from a reference pathway through KEGG orthologs, so not all of it need apply to this organism.
Only part of this genome's gene assignments is listed here.
Class: Metabolism > Amino acid metabolism

## Reactions
  Phenylpyruvate <=> L-Phenylalanine. L-Phenylalanine + 2-Oxoglutarate <=> Phenylpyruvate + L-Glutamate (R00694, EC 2.6.1.1). Catalysed by aspartate aminotransferase, mitochondrial: SS50377_21152 (94295175), SS50377_25037 (94299060).
  Phenylacetaldehyde <=> Phenylacetic acid. Phenylacetaldehyde + NAD+ + H2O <=> Phenylacetic acid + NADH + H+ (R02536, EC 1.2.1.5). Catalysed by aldehyde dehydrogenase (NAD(P)+): SS50377_27310 (94301333).
  Phenylacetaldehyde <=> Phenylacetic acid. Phenylacetaldehyde + NADP+ + H2O <=> Phenylacetic acid + NADPH + H+ (R02537, EC 1.2.1.5). Catalysed by aldehyde dehydrogenase (NAD(P)+): SS50377_27310.
  Phenylpyruvate <=> 2-Hydroxy-3-phenylpropenoate (R01378, EC 5.3.2.1). Catalysed by phenylpyruvate tautomerase: SS50377_25880 (94299903).
